# Bacterial secretion system - Flagellimonas alginilytica
KEGG pathway faj03070
Organism: Flagellimonas alginilytica (Prokaryotes > Bacteria > Bacteroidota > Flagellimonas)
Derived from the reference map by orthology, which does not show that the pathway is active here.
Only part of this genome's gene assignments is listed here.
Class: Environmental Information Processing > Membrane transport

[Genes]
* secA (ABTP35_01730): preprotein translocase subunit SecA [K03070; EC 7.4.2.8]
* secE (ABTP35_11400): preprotein translocase subunit SecE [K03073]
* secG (ABTP35_04335): preprotein translocase subunit SecG [K03075]
* secY (ABTP35_03285): preprotein translocase subunit SecY [K03076]
* ffh (ABTP35_03165): signal recognition particle subunit SRP54 [K03106; EC 3.6.5.4]
* ftsY (ABTP35_11765): fused signal recognition particle receptor [K03110]
* tatC (ABTP35_01675): sec-independent protein translocase protein TatC [K03118]
* yajC (ABTP35_01985): preprotein translocase subunit YajC [K03210]
* yidC (ABTP35_12185): YidC/Oxa1 family membrane protein insertase [K03217]
* secDF (ABTP35_02830): SecD/SecF fusion protein [K12257]
